Betaine biosynthesis via choline pathway in Dothidotthia symphoricarpi CBS 119687

Class: Amine and polyamine biosynthesis. Proteins placed by automatic annotation (unreviewed entries).

Sub-pathway: betaine aldehyde from choline (monooxygenase route)
Step 1 of 1: choline monooxygenase (EC 1.14.15.7). Genes: P153DRAFT_253307 (A0A6A5ZXD0), P153DRAFT_378028 (A0A6A6A351)
  choline + 2 reduced [2Fe-2S]-[ferredoxin] + O2 + 2 H(+) = betaine aldehyde hydrate + 2 oxidized [2Fe-2S]-[ferredoxin] + H2O [RHEA:17769]
